# Vancomycin resistance - Roseibium aggregatum
KEGG pathway ragg01502
Organism: Roseibium aggregatum (Prokaryotes > Bacteria > Alphaproteobacteria > Roseibium)
The steps and any description are KEGG's general ones. This genome's genes are matched to them by orthology.
Class: Human Diseases > Drug resistance: antimicrobial

[Genes]
QUB73_09795: D-alanine--D-alanine ligase [K01921; EC 6.3.2.4]
QUB73_15280: D-alanine--D-alanine ligase family protein [K01921; EC 6.3.2.4]
alr (QUB73_18065): (GenBank) alanine racemase [K01775; EC 5.1.1.1]
QUB73_09760: UDP-N-acetylmuramoylalanyl-D-glutamyl-2,6-diaminopimelate--D-alanyl-D-alanine ligase [K01929; EC 6.3.2.10]
mraY (QUB73_09765): (GenBank) phospho-N-acetylmuramoyl-pentapeptide-transferase [K01000; EC 2.7.8.13]
murG (QUB73_09780): (GenBank) undecaprenyldiphospho-muramoylpentapeptide beta-N-acetylglucosaminyltransferase [K02563; EC 2.4.1.227]
